Organism: Chryseobacterium panacisoli. Proteins placed by automatic annotation (unreviewed entries).

Member: tRNA (guanine(46)-N(7))-methyltransferase (EC 2.1.1.33). Genes: trmB (FW781_10280, A0A5D9A0X8)
  guanosine(46) in tRNA + S-adenosyl-L-methionine = N(7)-methylguanosine(46) in tRNA + S-adenosyl-L-homocysteine [RHEA:42708]

Pathway: N(7)-methylguanine-tRNA biosynthesis (trna modification) in Chryseobacterium panacisoli.
